Organism: Schrenkiella parvula
Source: MapMan bin assignment (PLAZA 5.0)

Genes assigned to this bin (2):
- Sp4g24620
- Sp6g11760

MapMan bin: Enzyme classification > EC_1 oxidoreductases > EC_1.4 oxidoreductase acting on CH-NH2 group of donor
Identifier: 50.1.4
Parent bin: Enzyme classification > EC_1 oxidoreductases
